Lipoprotein biosynthesis (diacylglyceryl transfer) in Orlajensenia flava

Class: Protein modification. Proteins placed by automatic annotation (unreviewed entries).

Member: phosphatidylglycerol--prolipoprotein diacylglyceryl transferase (EC 2.5.1.145). Genes: lgt (E6C70_04280, A0A4S4FZ01)
  L-cysteinyl-[prolipoprotein] + a 1,2-diacyl-sn-glycero-3-phospho-(1'-sn-glycerol) = an S-1,2-diacyl-sn-glyceryl-L-cysteinyl-[prolipoprotein] + sn-glycerol 1-phosphate + H(+) [RHEA:56712]
